Organism: Streptococcus pneumoniae TIGR4
Source: SPNE170187Cyc 17.0 (computationally predicted pathway/genome database)

Reaction steps:
1. uroporphyrinogen-III + 4 H+ => coproporphyrinogen III + 4 CO2 (EC 4.1.1.37)
   no enzyme is linked to this step in the database
2. coproporphyrinogen III + oxygen + 2 H+ => protoporphyrinogen IX + 2 CO2 + 2 H2O (EC 1.3.3.3)
   enzyme: coproporphyrinogen III oxidase, encoded by SP_1409; located in cytoplasm
3. protoporphyrinogen IX + 3 oxygen => protoporphyrin IX + 3 hydrogen peroxide (EC 1.3.3.4)
   no enzyme is linked to this step in the database
4. protoporphyrin IX + Fe2+ => protoheme IX + 2 H+ (EC 4.99.1.1)
   enzyme: ferrochelatase, encoded by SP_1009; located in cytoplasm

Genes (2): SP_1409, SP_1009

This is the pathway superpathway of heme biosynthesis from uroporphyrinogen-III

Identifier: PWY0-1415
Pathway class: Heme Biosynthesis
Evidence: computational
